Nucleotide interconversion in Pediococcus acidilactici ERR2221333
Subsystem of AGORA2 Pediococcus acidilactici ERR2221333, a genome-scale metabolic model of Pediococcus acidilactici ERR2221333, version 2.01. It holds 52 reactions and 30 genes.
Reactions are grouped by the subsystem they have in other AGORA2 strains.

- AMP + ATP ⇌ 2 ADP in the cytoplasm. Adenylate Kinase (EC 2.7.4.3), encoded by ERR2221333.contigs.RAST.CDS.1210. Rhea 12976; KEGG R00127; MetaNetX MNXR95450.
- ADPribose + H2O → AMP + 2 H+ + alpha-D-Ribose 5-phosphate in the cytoplasm. ADPribose Diphosphatase (EC 3.6.1.13), encoded by ERR2221333.contigs.RAST.CDS.1440. MetaNetX MNXR95480.
- H2O + adenosine 3,5-bismonophosphate(4-) → AMP + phosphate in the cytoplasm. 3, 5-Bisphosphate Nucleotidase (EC 3.1.3.7, 3.1.3.97), no gene assigned. Rhea 10043; KEGG R00188; MetaNetX MNXR96321.
- ATP + Cytidine → ADP + CMP + H+ in the cytoplasm. ATPcytidine 5-Phosphotransferase (EC 2.7.1.213, 2.7.1.48), encoded by ERR2221333.contigs.RAST.CDS.1833. Rhea 24677; KEGG R00513; MetaNetX MNXR97041.
- Cytidine + GTP → CMP + GDP + H+ in the cytoplasm. cytidine kinase (GTP) (EC 2.7.1.213, 2.7.1.48), encoded by ERR2221333.contigs.RAST.CDS.1833. Rhea 28165; KEGG R00517; MetaNetX MNXR97042.
- ATP + CMP ⇌ ADP + CDP in the cytoplasm. Cytidylate Kinase (CMP) (EC 2.7.4.14, 2.7.4.25), encoded by ERR2221333.contigs.RAST.CDS.1559. Rhea 11603; KEGG R00512; MetaNetX MNXR97047.
- ATP + CDP ⇌ ADP + CTP in the cytoplasm. Nucleoside-Diphosphate Kinase (ATP:CDP) (EC 2.7.4.6), encoded by ERR2221333.contigs.RAST.CDS.1589 or ERR2221333.contigs.RAST.CDS.293. Rhea 25240; KEGG R00570; MetaNetX MNXR101936.
- CTP + Reduced thioredoxin → dCTP + H2O + Oxidized thioredoxin in the cytoplasm. ribonucleoside-triphosphate reductase (CTP) (EC 1.17.4.2), encoded by ERR2221333.contigs.RAST.CDS.786. KEGG R02022; MetaNetX MNXR104076.
- ATP + dCDP ⇌ ADP + dCTP in the cytoplasm. Nucleoside-Diphosphate Kinase (ATP:dCDP) (EC 2.7.4.6), encoded by ERR2221333.contigs.RAST.CDS.1589 or ERR2221333.contigs.RAST.CDS.293. Rhea 27681; KEGG R02326; MetaNetX MNXR101939.
- CDP + Reduced thioredoxin → dCDP + H2O + Oxidized thioredoxin in the cytoplasm. Ribonucleoside-Diphosphate Reductase (CDP) (EC 1.17.4.1), encoded by ERR2221333.contigs.RAST.CDS.414 and ERR2221333.contigs.RAST.CDS.1130 and ERR2221333.contigs.RAST.CDS.1131. KEGG R02024; MetaNetX MNXR104064.
- ATP + dCMP ⇌ ADP + dCDP in the cytoplasm. Cytidylate Kinase (dCMP) (EC 2.7.4.13, 2.7.4.14, 2.7.4.25), encoded by ERR2221333.contigs.RAST.CDS.1559. Rhea 25097; KEGG R01665; MetaNetX MNXR97053.
- 2-deoxyadenosine + H2O + H+ → Deoxyinosine + Ammonium in the cytoplasm. Deoxyadenosine Deaminase (EC 3.5.4.4), encoded by ERR2221333.contigs.RAST.CDS.667. Rhea 28193; KEGG R02556; MetaNetX MNXR97076.
- ATP + 2-deoxyadenosine → ADP + dAMP(2-) + H+ in the cytoplasm. Deoxyadenosine Kinase (EC 2.7.1.145, 2.7.1.74, 2.7.1.76), encoded by (ERR2221333.contigs.RAST.CDS.1177 or ERR2221333.contigs.RAST.CDS.124) and (ERR2221333.contigs.RAST.CDS.124 or ERR2221333.contigs.RAST.CDS.1177). Rhea 23455; KEGG R02089; MetaNetX MNXR97079.
- ATP + dAMP(2-) ⇌ ADP + dADP in the cytoplasm. ATP:AMP Phosphotransferase Ec:2.7.4.11, encoded by ERR2221333.contigs.RAST.CDS.1210. MetaNetX MNXR68634.
- dATP + GMP ⇌ dADP + GDP in the cytoplasm. guanylate kinase (GMPdATP) (EC 2.7.4.8), encoded by ERR2221333.contigs.RAST.CDS.1794 or ERR2221333.contigs.RAST.CDS.673. MetaNetX MNXR69139.
- ATP + dADP ⇌ ADP + dATP in the cytoplasm. Nucleoside-Diphosphate Kinase (ATP:dADP) (EC 2.7.4.6), encoded by ERR2221333.contigs.RAST.CDS.1589 or ERR2221333.contigs.RAST.CDS.293. Rhea 27677; KEGG R01137; MetaNetX MNXR101940.
- ATP + Deoxyuridine → ADP + dUMP + H+ in the cytoplasm. Deoxyuridine Kinase (ATP:Deoxyuridine) (EC 2.7.1.145, 2.7.1.21), encoded by ERR2221333.contigs.RAST.CDS.1294. Rhea 28209; KEGG R02099; MetaNetX MNXR97817.
- dUMP + 5,10-Methylenetetrahydrofolate → 7,8-Dihydrofolate + dTMP in the cytoplasm. Thymidylate Synthase (EC 2.1.1.45), encoded by ERR2221333.contigs.RAST.CDS.1569. KEGG R02101; MetaNetX MNXR104889.
- ATP + dTMP → ADP + dTDP in the cytoplasm. DTMP Kinase (EC 2.7.4.12, 2.7.4.13, 2.7.4.9), encoded by ERR2221333.contigs.RAST.CDS.1139. Rhea 13520; KEGG R02094; MetaNetX MNXR97804.
- ATP + dTDP ⇌ ADP + dTTP in the cytoplasm. Nucleoside-Diphosphate Kinase (ATP:dTDP) (EC 2.7.4.6), encoded by ERR2221333.contigs.RAST.CDS.1589 or ERR2221333.contigs.RAST.CDS.293. Rhea 27685; KEGG R02093; MetaNetX MNXR101937.
- Deoxyuridine + phosphate ⇌ 2-Deoxy-D-ribose 1-phosphate + uracil in the cytoplasm. Deoxyuridine Phosphorylase (EC 2.4.2.1, 2.4.2.2, 2.4.2.3, 2.4.2.4), encoded by ERR2221333.contigs.RAST.CDS.628 or ERR2221333.contigs.RAST.CDS.632. Rhea 22827; KEGG R02484; MetaNetX MNXR97818.
- Guanosine + H2O → Guanine + D-ribose in the cytoplasm. Guanosine ribohydrolase (EC 3.2.2.1), encoded by ERR2221333.contigs.RAST.CDS.385 or ERR2221333.contigs.RAST.CDS.1004 or ERR2221333.contigs.RAST.CDS.1184. MetaNetX MNXR69180.
- H2O + Inosine → Hypoxanthine + D-ribose in the cytoplasm. Inosine hydrolase (EC 3.2.2.8), encoded by ERR2221333.contigs.RAST.CDS.385 or ERR2221333.contigs.RAST.CDS.1004 or ERR2221333.contigs.RAST.CDS.1184. MetaNetX MNXR69281.
- ATP + GDP ⇌ ADP + GTP in the cytoplasm. Nucleoside-Diphosphate Kinase (ATP:GDP) (EC 2.7.4.6), encoded by ERR2221333.contigs.RAST.CDS.293 or ERR2221333.contigs.RAST.CDS.1589. Rhea 27689; KEGG R00330; MetaNetX MNXR96119.
- ATP + UDP ⇌ ADP + UTP in the cytoplasm. Nucleoside-Diphosphate Kinase (ATP:UDP) (EC 2.7.4.6), encoded by ERR2221333.contigs.RAST.CDS.1589 or ERR2221333.contigs.RAST.CDS.293. Rhea 25101; KEGG R00156; MetaNetX MNXR101935.
- ATP + Ammonium + UTP → ADP + CTP + 2 H+ + phosphate in the cytoplasm. CTP Synthase (NH3) (EC 6.3.4.2), encoded by ERR2221333.contigs.RAST.CDS.211. Rhea 16600; KEGG R00571; MetaNetX MNXR96944.
- Cytidine + UTP → CMP + H+ + UDP in the cytoplasm. UTPcytidine 5-phosphotransferase (EC 2.7.1.48), encoded by ERR2221333.contigs.RAST.CDS.1833. MetaNetX MNXR73672.
- Reduced thioredoxin + UTP → dUTP + H2O + Oxidized thioredoxin in the cytoplasm. ribonucleoside-triphosphate reductase (UTP) (EC 1.17.4.2), encoded by ERR2221333.contigs.RAST.CDS.786. KEGG R02023; MetaNetX MNXR104079.
- ATP + dUDP ⇌ ADP + dUTP in the cytoplasm. Nucleoside-Diphosphate Kinase (ATP:dUDP) (EC 2.7.4.6), encoded by ERR2221333.contigs.RAST.CDS.293 or ERR2221333.contigs.RAST.CDS.1589. Rhea 28585; KEGG R02331; MetaNetX MNXR101938.
- Adenosine + phosphate ⇌ Adenine + alpha-D-Ribose 1-phosphate in the cytoplasm. Purine-Nucleoside Phosphorylase (Adenosine) (EC 2.4.2.1), encoded by ERR2221333.contigs.RAST.CDS.628. Rhea 27645; KEGG R01561; MetaNetX MNXR103343.
- Adenine + H2O + H+ → Hypoxanthine + Ammonium in the cytoplasm. adenine deaminase (EC 3.5.4.2), encoded by ERR2221333.contigs.RAST.CDS.669. Rhea 23691; KEGG R01244; MetaNetX MNXR95443.
- phosphate + xanthosine ⇌ alpha-D-Ribose 1-phosphate + Xanthine in the cytoplasm. Purine-Nucleoside Phosphorylase (Xanthosine) (EC 2.4.2.-, 2.4.2.1), encoded by ERR2221333.contigs.RAST.CDS.628. Rhea 27641; KEGG R02297; MetaNetX MNXR103349.
- ADP + Reduced thioredoxin → dADP + H2O + Oxidized thioredoxin in the cytoplasm. Ribonucleoside-Diphosphate Reductase (ADP) (EC 1.17.4.1), encoded by ERR2221333.contigs.RAST.CDS.1131 and ERR2221333.contigs.RAST.CDS.1130 and ERR2221333.contigs.RAST.CDS.414. KEGG R02017; MetaNetX MNXR104060.
- GDP + Reduced thioredoxin → dGDP + H2O + Oxidized thioredoxin in the cytoplasm. Ribonucleoside-Diphosphate Reductase (GDP) (EC 1.17.4.1), encoded by ERR2221333.contigs.RAST.CDS.414 and ERR2221333.contigs.RAST.CDS.1130 and ERR2221333.contigs.RAST.CDS.1131. KEGG R02019; MetaNetX MNXR104062.
- ATP + dGMP ⇌ ADP + dGDP in the cytoplasm. Deoxyguanylate Kinase (dGMP:ATP) (EC 2.7.4.12, 2.7.4.13, 2.7.4.8), encoded by ERR2221333.contigs.RAST.CDS.673 or ERR2221333.contigs.RAST.CDS.1794. Rhea 12700; KEGG R02090; MetaNetX MNXR97320.
- ATP + dGDP ⇌ ADP + dGTP in the cytoplasm. Nucleoside-Diphosphate Kinase (ATP:dGDP) (EC 2.7.4.6), encoded by ERR2221333.contigs.RAST.CDS.1589 or ERR2221333.contigs.RAST.CDS.293. Rhea 27693; KEGG R01857; MetaNetX MNXR96118.
- dGTP + H2O → Deoxyguanosine + triphosphate(5-) in the cytoplasm. Nucleoside triphosphate tripolyhydrolase (EC 3.1.5.1), encoded by ERR2221333.contigs.RAST.CDS.214. MetaNetX MNXR69563.
- ATP + Deoxyguanosine → ADP + dGMP + H+ in the cytoplasm. ATP:Deoxyguanosine 5-Phosphotransferase (EC 2.7.1.113), encoded by (ERR2221333.contigs.RAST.CDS.124 or ERR2221333.contigs.RAST.CDS.1177) and (ERR2221333.contigs.RAST.CDS.1177 or ERR2221333.contigs.RAST.CDS.124). MetaNetX MNXR1527.
- AMP + triphosphate(5-) ⇌ ADP + Diphosphate in the cytoplasm. adenylate kinase (Inorganic triphosphate) (EC 2.7.4.3), encoded by ERR2221333.contigs.RAST.CDS.1210. MetaNetX MNXR480.
- Reduced thioredoxin + UDP → dUDP + H2O + Oxidized thioredoxin in the cytoplasm. Ribonucleoside-Diphosphate Reductase (UDP) (EC 1.17.4.1), encoded by ERR2221333.contigs.RAST.CDS.414 and ERR2221333.contigs.RAST.CDS.1130 and ERR2221333.contigs.RAST.CDS.1131. KEGG R02018; MetaNetX MNXR104066.
- ATP + Reduced thioredoxin → dATP + H2O + Oxidized thioredoxin in the cytoplasm. ribonucleoside-triphosphate reductase (ATP) (EC 1.17.4.2), encoded by ERR2221333.contigs.RAST.CDS.786. KEGG R02014; MetaNetX MNXR104070.
- GTP + Reduced thioredoxin → dGTP + H2O + Oxidized thioredoxin in the cytoplasm. ribonucleoside-triphosphate reductase (GTP) (EC 1.17.4.2), encoded by ERR2221333.contigs.RAST.CDS.786. KEGG R02020; MetaNetX MNXR104073.
- ATP + Thymidine → ADP + dTMP + H+ in the cytoplasm. Thymidine Kinase (ATP:Thymidine) (EC 2.7.1.145, 2.7.1.21), encoded by ERR2221333.contigs.RAST.CDS.1294. KEGG R01567; MetaNetX MNXR104885.
- ATP + UMP → ADP + UDP in the cytoplasm. uridylate kinase (UMP) (EC 2.7.4.22), no gene assigned.
- H2O + xanthosine → D-ribose + Xanthine in the cytoplasm. Xanthosine hydrolase (EC 3.2.2.8), encoded by ERR2221333.contigs.RAST.CDS.1004 or ERR2221333.contigs.RAST.CDS.1184 or ERR2221333.contigs.RAST.CDS.385. MetaNetX MNXR70077.
- L-aspartate + GTP + IMP → N6-(1,2-Dicarboxyethyl)-AMP + GDP + 2 H+ + phosphate in the cytoplasm. Adenylosuccinate Synthase (EC 6.3.4.4), encoded by ERR2221333.contigs.RAST.CDS.1384. Rhea 15756; KEGG R01135; MetaNetX MNXR95495.
- Cytidine + ITP(3-) → CMP + H+ + IDP(3-) in the cytoplasm. ITPcytidine 5-phosphotransferase (EC 2.7.4.14), encoded by ERR2221333.contigs.RAST.CDS.1559. MetaNetX MNXR73711.
- ATP + IDP(3-) ⇌ ADP + ITP(3-) in the cytoplasm. Nucleoside-Diphosphate Kinase (ATP:IDP) (EC 2.7.4.6), encoded by ERR2221333.contigs.RAST.CDS.1589 or ERR2221333.contigs.RAST.CDS.293. Rhea 30350; KEGG R00722; MetaNetX MNXR101941.
- ATP + GMP ⇌ ADP + GDP in the cytoplasm. Guanylate Kinase (GMP:ATP) (EC 2.7.4.8), encoded by ERR2221333.contigs.RAST.CDS.1794 or ERR2221333.contigs.RAST.CDS.673. Rhea 20783; KEGG R00332; MetaNetX MNXR100144.
- GMP + 2 H+ + NADPH → IMP + NADP+ + Ammonium in the cytoplasm. GMP Reductase (EC 1.7.1.7), encoded by ERR2221333.contigs.RAST.CDS.308. Rhea 17188; KEGG R01134; MetaNetX MNXR100382.
- H2O + IMP + NAD+ → H+ + NADH + Xanthosine 5-phosphate in the cytoplasm. IMP Dehydrogenase (EC 1.1.1.205), encoded by ERR2221333.contigs.RAST.CDS.1013. Rhea 11711; KEGG R01130; MetaNetX MNXR100830.
- ATP + L-glutamine + H2O + Xanthosine 5-phosphate → AMP + L-glutamate + GMP + 2 H+ + Diphosphate in the cytoplasm. GMP Synthase (EC 6.3.5.2), encoded by ERR2221333.contigs.RAST.CDS.695. Rhea 11683; KEGG R01231; MetaNetX MNXR100384.

Genes: ERR2221333.contigs.RAST.CDS.669, ERR2221333.contigs.RAST.CDS.1210, ERR2221333.contigs.RAST.CDS.1440, ERR2221333.contigs.RAST.CDS.1384, ERR2221333.contigs.RAST.CDS.211, ERR2221333.contigs.RAST.CDS.1833, ERR2221333.contigs.RAST.CDS.1559, ERR2221333.contigs.RAST.CDS.667, ERR2221333.contigs.RAST.CDS.1177, ERR2221333.contigs.RAST.CDS.124, ERR2221333.contigs.RAST.CDS.673, ERR2221333.contigs.RAST.CDS.1794, ERR2221333.contigs.RAST.CDS.1139, ERR2221333.contigs.RAST.CDS.1294, ERR2221333.contigs.RAST.CDS.628, ERR2221333.contigs.RAST.CDS.632, ERR2221333.contigs.RAST.CDS.308, ERR2221333.contigs.RAST.CDS.695, ERR2221333.contigs.RAST.CDS.385, ERR2221333.contigs.RAST.CDS.1004, ERR2221333.contigs.RAST.CDS.1184, ERR2221333.contigs.RAST.CDS.1013, ERR2221333.contigs.RAST.CDS.293, ERR2221333.contigs.RAST.CDS.1589, ERR2221333.contigs.RAST.CDS.214, ERR2221333.contigs.RAST.CDS.1131, ERR2221333.contigs.RAST.CDS.1130, ERR2221333.contigs.RAST.CDS.414, ERR2221333.contigs.RAST.CDS.786, ERR2221333.contigs.RAST.CDS.1569